A KEGG organism pathway
Organism: Picrophilus oshimae (Prokaryotes > Archaea > Thermoplasmatota > Picrophilus)
Genes are placed on KEGG's reference pathway by orthology. The organism may not use every step.

Reactions
  sn-Glycero-3-phosphocholine => sn-Glycerol 3-phosphate + Choline. sn-Glycero-3-phosphocholine + H2O <=> Choline + sn-Glycerol 3-phosphate (R01030, EC 3.1.4.46). Catalysed by glycerophosphoryl diester phosphodiesterase: PTO0636.
  Glycerone phosphate => sn-Glycerol 1-phosphate. sn-Glycerol 1-phosphate + NAD+ <=> Glycerone phosphate + NADH + H+ (R05679, EC 1.1.1.261). Catalysed by glycerol-1-phosphate dehydrogenase [NAD(P)+]: PTO0850.
  sn-Glycerol 1-phosphate => 3-(O-Geranylgeranyl)-sn-glycerol 1-phosphate. Geranylgeranyl diphosphate + sn-Glycerol 1-phosphate <=> Diphosphate + 3-(O-Geranylgeranyl)-sn-glycerol 1-phosphate (R04158, EC 2.5.1.41). Catalysed by phosphoglycerol geranylgeranyltransferase: PTO0183.
  3-(O-Geranylgeranyl)-sn-glycerol 1-phosphate => 2,3-Bis-(O-geranylgeranyl)-sn-glycerol 1-phosphate. Geranylgeranyl diphosphate + 3-(O-Geranylgeranyl)-sn-glycerol 1-phosphate <=> Diphosphate + 2,3-Bis-(O-geranylgeranyl)-sn-glycerol 1-phosphate (R04520, EC 2.5.1.42). Catalysed by geranylgeranylglycerol-phosphate geranylgeranyltransferase: PTO0182.
  2,3-Bis-(O-geranylgeranyl)-sn-glycerol 1-phosphate => CDP-2,3-bis-(O-geranylgeranyl)-sn-glycerol. CTP + 2,3-Bis-(O-geranylgeranyl)-sn-glycerol 1-phosphate <=> Diphosphate + CDP-2,3-bis-(O-geranylgeranyl)-sn-glycerol (R08966, EC 2.7.7.67). Catalysed by CDP-2,3-bis-(O-geranylgeranyl)-sn-glycerol synthase: PTO1104.
  2,3-Bis-(O-geranylgeranyl)-sn-glycerol 1-phosphate => 2,3-Bis-(O-phytanyl)-sn-glycerol 1-phosphate. 2,3-Bis-(O-phytanyl)-sn-glycerol 1-phosphate + 8 NAD+ <=> 2,3-Bis-(O-geranylgeranyl)-sn-glycerol 1-phosphate + 8 NADH + 8 H+ (R10325, EC 1.3.1.101). Catalysed by digeranylgeranylglycerophospholipid reductase: PTO0896, PTO0568.
  2,3-Bis-(O-geranylgeranyl)-sn-glycerol 1-phosphate => 2,3-Bis-(O-phytanyl)-sn-glycerol 1-phosphate. 2,3-Bis-(O-phytanyl)-sn-glycerol 1-phosphate + 8 NADP+ <=> 2,3-Bis-(O-geranylgeranyl)-sn-glycerol 1-phosphate + 8 NADPH + 8 H+ (R10326, EC 1.3.1.101). Catalysed by digeranylgeranylglycerophospholipid reductase: PTO0896, PTO0568.
  2,3-Bis-(O-geranylgeranyl)-sn-glycerol 1-phosphate => 2,3-Bis-(O-phytanyl)-sn-glycerol 1-phosphate. 2,3-Bis-(O-phytanyl)-sn-glycerol 1-phosphate + Acceptor <=> 2,3-Bis-(O-geranylgeranyl)-sn-glycerol 1-phosphate + Reduced acceptor (R10331, EC 1.3.7.11). Catalysed by digeranylgeranylglycerophospholipid reductase: PTO0896, PTO0568.
  Glycerone phosphate => sn-Glycerol 1-phosphate. sn-Glycerol 1-phosphate + NADP+ <=> Glycerone phosphate + NADPH + H+ (R05680, EC 1.1.1.261). Catalysed by glycerol-1-phosphate dehydrogenase [NAD(P)+]: PTO0850.
  sn-Glycerol 3-phosphate <=> Glycerone phosphate. sn-Glycerol 3-phosphate + FAD <=> Glycerone phosphate + FADH2 (R00848, EC 1.1.5.3). Catalysed by glycerol-3-phosphate dehydrogenase: PTO1486.
  sn-Glycero-3-phosphoethanolamine => Ethanolamine + sn-Glycerol 3-phosphate. sn-Glycero-3-phosphoethanolamine + H2O <=> Ethanolamine + sn-Glycerol 3-phosphate (R01470, EC 3.1.4.46). Catalysed by glycerophosphoryl diester phosphodiesterase: PTO0636.
  Phosphatidylglycerol => Cardiolipin. 2 Phosphatidylglycerol <=> Cardiolipin + Glycerol (R07390, EC 2.7.8.-). Catalysed by cardiolipin synthase A/B: PTO0992.

The pathway described above: Glycerophospholipid metabolism - Picrophilus oshimae
KEGG pathway pto00564
Class: Metabolism > Lipid metabolism
